# Fructose and mannose metabolism - Haloimpatiens lingqiaonensis
KEGG pathway hlq00051
Organism: Haloimpatiens lingqiaonensis (Prokaryotes > Bacteria > Clostridia > Haloimpatiens)
Derived from the reference map by orthology, which does not show that the pathway is active here.
Only part of this genome's gene assignments is listed here.
Class: Metabolism > Carbohydrate metabolism

## Reactions
* D-Glyceraldehyde 3-phosphate <=> Glycerone phosphate (R01015, EC 5.3.1.1). Catalysed by triosephosphate isomerase (TIM): tpiA (ACHF1L_12430).
